Organism: Corynebacterium aurimucosum ATCC 700975. Proteins placed by automatic annotation (unreviewed entries).

Sub-pathway: AMP from adenine
Step 1 of 1: adenine phosphoribosyltransferase (EC 2.4.2.7). Genes: apt (cauri_1412, C3PGQ1)
  AMP + diphosphate = 5-phospho-alpha-D-ribose 1-diphosphate + adenine [RHEA:16609]

Pathway: AMP biosynthesis via salvage pathway (purine metabolism) in Corynebacterium aurimucosum ATCC 700975.
